A KEGG organism pathway
Organism: Treponema ruminis (Prokaryotes > Bacteria > Spirochaetota > Treponema)
The steps and any description are KEGG's general ones. This genome's genes are matched to them by orthology.

[Reaction sequence 1 (genes listed for only part of it)]
1) D-Fructose 6-phosphate <=> D-Mannose 6-phosphate. D-Mannose 6-phosphate <=> D-Fructose 6-phosphate (R00772, EC 5.3.1.8). Catalysed by mannose-6-phosphate isomerase: DYE50_06360, DYE50_09490; mannose-1-phosphate guanylyltransferase / mannose-6-phosphate isomerase: DYE50_06355.
2) D-Mannose 6-phosphate <=> D-Mannose 1-phosphate. Reaction R01818. No gene is listed for this step.
3) D-Mannose 1-phosphate => GDP-mannose. GTP + D-Mannose 1-phosphate <=> Diphosphate + GDP-mannose (R00885, EC 2.7.7.13). Catalysed by mannose-1-phosphate guanylyltransferase: DYE50_09425; mannose-1-phosphate guanylyltransferase / mannose-6-phosphate isomerase: DYE50_06355.

[Further reactions]
D-Fructose => D-Fructose 6-phosphate. ATP + D-Fructose <=> ADP + D-Fructose 6-phosphate (R00760, EC 2.7.1.4). Catalysed by fructokinase: DYE50_00820, DYE50_08890.
D-Fructose 6-phosphate => D-Fructose 1,6-bisphosphate. ATP + D-Fructose 6-phosphate <=> ADP + D-Fructose 1,6-bisphosphate (R00756, EC 2.7.1.11). Catalysed by ATP-dependent phosphofructokinase / diphosphate-dependent phosphofructokinase: DYE50_00880.
D-Fructose 6-phosphate <=> D-Fructose 1,6-bisphosphate. Diphosphate + D-Fructose 6-phosphate <=> Orthophosphate + D-Fructose 1,6-bisphosphate (R00764, EC 2.7.1.90). Catalysed by ATP-dependent phosphofructokinase / diphosphate-dependent phosphofructokinase: DYE50_00880.
D-Fructose 1,6-bisphosphate <=> D-Glyceraldehyde 3-phosphate. D-Fructose 1,6-bisphosphate <=> Glycerone phosphate + D-Glyceraldehyde 3-phosphate (R01068, EC 4.1.2.13). Catalysed by fructose-bisphosphate aldolase, class II: DYE50_03495, DYE50_12010.
D-Glyceraldehyde 3-phosphate <=> Glycerone phosphate (R01015, EC 5.3.1.1). Catalysed by triosephosphate isomerase (TIM): DYE50_08795.
D-Fructose 1-phosphate <=> Glycerone phosphate + D-Glyceraldehyde (R02568, EC 4.1.2.13). Catalysed by fructose-bisphosphate aldolase, class II: DYE50_03495, DYE50_12010.

Name of this pathway: Fructose and mannose metabolism - Treponema ruminis
KEGG pathway tri00051
Class: Metabolism > Carbohydrate metabolism
